Organism: Sphingobium boeckii. Proteins placed by automatic annotation (unreviewed entries).

Sub-pathway: (S)-tetrahydrodipicolinate from L-aspartate
Step 1 of 4: aspartate kinase (EC 2.7.2.4). Genes: FHS49_000015 (A0A7W9AEL1)
  L-aspartate + ATP = 4-phospho-L-aspartate + ADP [RHEA:23776]
Step 2 of 4: aspartate-semialdehyde dehydrogenase (EC 1.2.1.11). Genes: asd (FHS49_003217, A0A7W9AKP2)
  L-aspartate 4-semialdehyde + phosphate + NADP(+) = 4-phospho-L-aspartate + NADPH + H(+) [RHEA:24284]
Step 3 of 4: 4-hydroxy-tetrahydrodipicolinate synthase (EC 4.3.3.7). Genes: dapA (FHS49_003374, A0A7W9AKV4)
  L-aspartate 4-semialdehyde + pyruvate = (2S,4S)-4-hydroxy-2,3,4,5-tetrahydrodipicolinate + H2O + H(+) [RHEA:34171]
Step 4 of 4: 4-hydroxy-tetrahydrodipicolinate reductase (EC 1.17.1.8). Genes: dapB (FHS49_001343, A0A7W9AGS2)
  (S)-2,3,4,5-tetrahydrodipicolinate + NAD(+) + H2O = (2S,4S)-4-hydroxy-2,3,4,5-tetrahydrodipicolinate + NADH + H(+) [RHEA:35323]
  (S)-2,3,4,5-tetrahydrodipicolinate + NADP(+) + H2O = (2S,4S)-4-hydroxy-2,3,4,5-tetrahydrodipicolinate + NADPH + H(+) [RHEA:35331]

Sub-pathway: LL-2,6-diaminopimelate from (S)-tetrahydrodipicolinate (succinylase route)
Step 1 of 3: 2,3,4,5-tetrahydropyridine-2,6-dicarboxylate N-succinyltransferase (EC 2.3.1.117). Genes: dapD (FHS49_000201, A0A7W9AEN0)
  (S)-2,3,4,5-tetrahydrodipicolinate + succinyl-CoA + H2O = (S)-2-succinylamino-6-oxoheptanedioate + CoA [RHEA:17325]
Step 3 of 3: succinyl-diaminopimelate desuccinylase (EC 3.5.1.18). Genes: dapE (FHS49_001175, A0A7W9AGM3)
  N-succinyl-(2S,6S)-2,6-diaminopimelate + H2O = (2S,6S)-2,6-diaminopimelate + succinate [RHEA:22608]

Sub-pathway: DL-2,6-diaminopimelate from LL-2,6-diaminopimelate
Step 1 of 1: diaminopimelate epimerase (EC 5.1.1.7). Genes: dapF (FHS49_003206, A0A7W9AKE5)
  (2S,6S)-2,6-diaminopimelate = meso-2,6-diaminopimelate [RHEA:15393]

Sub-pathway: L-lysine from DL-2,6-diaminopimelate
Step 1 of 1: diaminopimelate decarboxylase (EC 4.1.1.20). Genes: lysA (FHS49_002606, A0A7W9EEW1)
  meso-2,6-diaminopimelate + H(+) = L-lysine + CO2 [RHEA:15101]

Pathway: L-lysine biosynthesis via DAP pathway (amino-acid biosynthesis) in Sphingobium boeckii.
